EMBL GEMs Devosia soli GH2 10: Threonine and Lysine Metabolism
Organism: Devosia soli GH2 10
12 reactions and 16 genes.
The model file names no subsystems; reactions are grouped by the subsystem or pathway that their identifiers have in BiGG, VMH, KEGG or MetaCyc, so a group may be only a fragment of its pathway.

- L-Aspartate + ATP ⇌ 4-Phospho-L-aspartate + ADP in the cytosol. Aspartate kinase (EC 2.7.2.4), encoded by WP_046143317.1.
- L-Aspartate 4-semialdehyde + NADP+ + Phosphate ⇌ 4-Phospho-L-aspartate + H+ + NADPH in the cytosol. Aspartate-semialdehyde dehydrogenase (EC 1.2.1.11), encoded by WP_046142990.1.
- L-Allo-threonine + NADP+ ⇌ L-2-Amino-3-oxobutanoate + H+ + NADPH in the cytosol. L-allo-threonine dehydrogenase (EC 1.1.1.381), encoded by WP_046142347.1.
- L-Homoserine + NADP+ ⇌ L-Aspartate 4-semialdehyde + H+ + NADPH in the cytosol. Homoserine dehydrogenase (NADPH) (EC 1.1.1.3), encoded by WP_083982336.1.
- L-Aspartate 4-semialdehyde + Pyruvate → 2,3-Dihydrodipicolinate + H+ + 2 H2O in the cytosol. Dihydrodipicolinate synthase, encoded by WP_046141219.1 or WP_046141441.1 or WP_046142228.1 or WP_046142668.1 or WP_046143124.1.
- 2,3-Dihydrodipicolinate + H+ + NADPH → NADP+ + 2,3,4,5-Tetrahydrodipicolinate in the cytosol. Dihydrodipicolinate reductase (NADPH) (EC 1.3.1.26), encoded by WP_046142888.1.
- H2O + Succinyl-CoA + 2,3,4,5-Tetrahydrodipicolinate → CoA + N-Succinyl-2-L-amino-6-oxoheptanedioate in the cytosol. Tetrahydrodipicolinate succinylase (EC 2.3.1.117), encoded by WP_046144439.1.
- 2-Oxoglutarate + N-Succinyl-LL-2,6-diaminoheptanedioate ⇌ L-Glutamate + N-Succinyl-2-L-amino-6-oxoheptanedioate in the cytosol. Succinyldiaminopimelate transaminase (EC 2.6.1.17), encoded by WP_046143661.1.
- H2O + N-Succinyl-LL-2,6-diaminoheptanedioate → LL-2,6-Diaminoheptanedioate + Succinate in the cytosol. Succinyl-diaminopimelate desuccinylase (EC 3.5.1.18), encoded by WP_046144440.1.
- LL-2,6-Diaminoheptanedioate ⇌ Meso-2,6-Diaminoheptanedioate in the cytosol. Diaminopimelate epimerase (EC 5.1.1.7), encoded by WP_046142967.1.
- Meso-2,6-Diaminoheptanedioate + H+ → CO2 + L-Lysine in the cytosol. Diaminopimelate decarboxylase (EC 4.1.1.20), encoded by WP_046143262.1.
- H2O + O-Phospho-L-homoserine → Phosphate + L-Threonine in the cytosol. Threonine synthase (EC 4.2.3.1), encoded by WP_046144359.1.